MapMan bin: Vesicle trafficking > Golgi-ER retrograde trafficking > vesicle tethering > DSL1 tethering complex
Species: Populus trichocarpa
Database: MapMan bin assignment (PLAZA 5.0)
Identifier: 22.2.3.2
Parent bin: Vesicle trafficking > Golgi-ER retrograde trafficking > vesicle tethering
Child terms with annotated genes: Vesicle trafficking > Golgi-ER retrograde trafficking > vesicle tethering > DSL1 tethering complex > component MAG2 (2); Vesicle trafficking > Golgi-ER retrograde trafficking > vesicle tethering > DSL1 tethering complex > component MIP1 (1); Vesicle trafficking > Golgi-ER retrograde trafficking > vesicle tethering > DSL1 tethering complex > component MIP2 (2); Vesicle trafficking > Golgi-ER retrograde trafficking > vesicle tethering > DSL1 tethering complex > component MIP3 (1)

Vesicle trafficking > Golgi-ER retrograde trafficking > vesicle tethering > DSL1 tethering complex > component MAG2 (2):
- LOC18105799 (RINT1-like protein MAG2)
- LOC7489304 (RINT1-like protein MAG2L)

Vesicle trafficking > Golgi-ER retrograde trafficking > vesicle tethering > DSL1 tethering complex > component MIP1 (1):
LOC7489873

Vesicle trafficking > Golgi-ER retrograde trafficking > vesicle tethering > DSL1 tethering complex > component MIP2 (2):
- LOC7464293 (MAG2-interacting protein 2)
- LOC7464525 (MAG2-interacting protein 2)

Vesicle trafficking > Golgi-ER retrograde trafficking > vesicle tethering > DSL1 tethering complex > component MIP3 (1):
- LOC7466299 (sec1 family domain-containing protein MIP3)
